Organism: Hordeum vulgare
Source: MapMan bin assignment (PLAZA 5.0)

Subgroup 1 (4):
Horvu_MOREX_1H01G425000, Horvu_MOREX_2H01G300600, Horvu_MOREX_2H01G661500, Horvu_MOREX_3H01G472900

Subgroup 2 (1):
Horvu_MOREX_7H01G476600

MapMan bin: Protein biosynthesis > translation initiation > Pre-Initiation Complex (PIC) module > eIF1 PIC assembly factor activity
Identifier: 17.4.1.1
Parent bin: Protein biosynthesis > translation initiation > Pre-Initiation Complex (PIC) module
Child terms with annotated genes: Protein biosynthesis > translation initiation > Pre-Initiation Complex (PIC) module > eIF1 PIC assembly factor activity > assembly factor (eIF1) (4); Protein biosynthesis > translation initiation > Pre-Initiation Complex (PIC) module > eIF1 PIC assembly factor activity > assembly factor (eIF1A) (1)
